Ether lipid biosynthesis in Scyliorhinus torazame

Class: Glycerolipid metabolism. Proteins placed by automatic annotation (unreviewed entries).

Member: alkylglycerone-phosphate synthase (EC 2.5.1.26). Genes: scyTo_0004819 (A0A401NXL7)
  a long chain fatty alcohol + a 1-acylglycerone 3-phosphate = a 1-O-alkylglycerone 3-phosphate + a long-chain fatty acid + H(+) [RHEA:36171]
  1-hexadecanoylglycerone 3-phosphate + a long-chain fatty acid = a 1-acylglycerone 3-phosphate + hexadecanoate [RHEA:40727]
  1-hexadecanoylglycerone 3-phosphate + hexadecan-1-ol = 1-O-hexadecylglycerone 3-phosphate + hexadecanoate + H(+) [RHEA:40659]
